Pathway: Teichoic acid biosynthesis - Thermovibrio ammonificans
KEGG pathway tam00552
Organism: Thermovibrio ammonificans (Prokaryotes > Bacteria > Aquificota > Thermovibrio)
The steps and any description are KEGG's general ones. This genome's genes are matched to them by orthology.
Class: Metabolism > Glycan biosynthesis and metabolism

Reactions:
di-trans,poly-cis-Undecaprenyl diphosphate => di-trans,poly-cis-Undecaprenyl phosphate. di-trans,poly-cis-Undecaprenyl diphosphate + H2O <=> di-trans,poly-cis-Undecaprenyl phosphate + Orthophosphate (R05627, EC 3.6.1.27). Catalysed by undecaprenyl-diphosphatase: Theam_0989.
